AMP biosynthesis via de novo pathway in Mycolicibacterium chitae

Class: Purine metabolism. Proteins placed by automatic annotation (unreviewed entries).

Sub-pathway: AMP from IMP
Step 1 of 2: adenylosuccinate synthase (EC 6.3.4.4). Genes: purA (NCTC10485_04211, A0A3S4VEN6)
  IMP + L-aspartate + GTP = N(6)-(1,2-dicarboxyethyl)-AMP + GDP + phosphate + 2 H(+) [RHEA:15753]
Step 2 of 2: adenylosuccinate lyase (EC 4.3.2.2). Genes: purB (NCTC10485_00632, A0A448HZ75)
  N(6)-(1,2-dicarboxyethyl)-AMP = fumarate + AMP [RHEA:16853]
  (2S)-2-[5-amino-1-(5-phospho-beta-D-ribosyl)imidazole-4-carboxamido]succinate = 5-amino-1-(5-phospho-beta-D-ribosyl)imidazole-4-carboxamide + fumarate [RHEA:23920]
